A KEGG organism pathway
Organism: Comamonas terrigena (Prokaryotes > Bacteria > Betaproteobacteria > Comamonas)
Derived from the reference map by orthology, which does not show that the pathway is active here.
Only part of this genome's gene assignments is listed here.

Reactions:
- Geranylgeranyl diphosphate => Prephytoene diphosphate. 2 Geranylgeranyl diphosphate <=> Diphosphate + Prephytoene diphosphate (R02065, EC 2.5.1.32). Catalysed by 15-cis-phytoene synthase: CT3_29420.
- Prephytoene diphosphate => 15-cis-Phytoene. Prephytoene diphosphate <=> Diphosphate + 15-cis-Phytoene (R04218, EC 2.5.1.32). Catalysed by 15-cis-phytoene synthase: CT3_29420.
- Prephytoene diphosphate => 15-cis-Phytoene. Prephytoene diphosphate <=> all-trans-Phytoene + Diphosphate (R07270, EC 2.5.1.32). Catalysed by 15-cis-phytoene synthase: CT3_29420.

This pathway is Carotenoid biosynthesis - Comamonas terrigena.
KEGG pathway ctez00906
Class: Metabolism > Metabolism of terpenoids and polyketides
